A KEGG organism pathway
Organism: Carettochelys insculpta (pitted-shelled turtle) (Eukaryotes > Animals > Reptiles > Testudines)
Projected from a reference pathway through KEGG orthologs, so not all of it need apply to this organism.
Only part of this genome's gene assignments is listed here.

Interactions and regulation (reference wiring, genes placed by orthology)
LAMC3 group (LAMC3, LAMA1, LAMA2, LAMA3, LAMA5, LAMA4, LAMB1, LAMB2, LAMB3, LAMC1, LAMC2, 142019132 [LAMB2]) activates the complex of ITGB1 + ITGA3.
VCAM1 activates the complex of ITGA9 + ITGB1.
FN1 activates the complex of ITGB1 + ITGA5.
FN1 activates the complex of ITGAV + ITGB1.
COL1A1 group (COL1A1, COL1A2, COL2A1, COL4A2, COL4A1, COL4A4, COL4A5, COL4A6, COL6A6, COL6A1, COL6A3, COL6A2, COL9A2, COL9A1, COL9A3, 142009762 [COL6A]) activates the complex of ITGB1 + ITGA1.
LAMC3 group activates the complex of ITGB1 + ITGA1.
COL1A1 group activates the complex of ITGA2 + ITGB1.
LAMC3 group activates the complex of ITGA2 + ITGB1.
CHAD activates the complex of ITGA2 + ITGB1.
RELN activates the complex of ITGB1 + ITGA3.
THBS1 activates the complex of ITGB1 + ITGA3.
LAMC3 group activates the complex of ITGB1 + ITGA6.
SPP1 activates the complex of ITGA9 + ITGB1.
TNR group (TNR, TNN, TNC, TNXB) activates the complex of ITGA9 + ITGB1.
VCAM1 activates the complex of ITGB1 + ITGA4.
142003121 [ICAM4]/142003162 [ICAM4]/142003215 [ICAM4] activates the complex of ITGB1 + ITGA4.
MADCAM1 activates the complex of ITGB1 + ITGA4.
142020614 [CDH1] activates the complex of ITGAE + ITGB7.
142003121 [ICAM4]/142003162 [ICAM4]/142003215 [ICAM4] activates the complex of 142014962 [ITGAL] + ITGB2.
142003121 [ICAM4]/142003162 [ICAM4]/142003215 [ICAM4] activates the complex of ITGAL + ITGB2.
FGA/FGB/FGG activates the complex of ITGAL + ITGB2.
FN1 activates the complex of ITGA8 + ITGB1.
VTN activates the complex of ITGA8 + ITGB1.
TNR group activates the complex of ITGA8 + ITGB1.
FBN1 activates the complex of ITGB1 + ITGA5.
SPP1 activates the complex of ITGB1 + ITGA5.
THBS1 activates the complex of ITGB1 + ITGA5.
SPP1 activates the complex of ITGAV + ITGB1.
VTN activates the complex of ITGAV + ITGB1.
VTN activates the complex of ITGAV + ITGB3.
FN1 activates the complex of ITGAV + ITGB3.
VWF activates the complex of ITGAV + ITGB3.
SPP1 activates the complex of ITGAV + ITGB3.
COL1A1 group activates the complex of ITGA10 + ITGB1.
COL1A1 group activates the complex of ITGA11 + ITGB1.
LAMC3 group activates the complex of ITGB1 + ITGA7.
LAMC3 group activates the complex of ITGA6 + ITGB4.
FN1 activates the complex of ITGA4 + ITGB7.
FN1 activates the complex of ITGB1 + ITGA4.
SPP1 activates the complex of ITGB1 + ITGA4.
THBS1 activates the complex of ITGB1 + ITGA4.
MADCAM1 activates the complex of ITGA4 + ITGB7.
VCAM1 activates the complex of ITGA4 + ITGB7.
142003121 [ICAM4]/142003162 [ICAM4]/142003215 [ICAM4] activates the complex of 142014910 [ITGAX] + ITGB2.
FGA/FGB/FGG activates the complex of 142014910 [ITGAX] + ITGB2.
VCAM1 activates the complex of 142014961 [ITGAD]/142014964 [ITGAD] + ITGB2.
FGA/FGB/FGG activates the complex of 142014961 [ITGAD]/142014964 [ITGAD] + ITGB2.
The complex of NPNT + FREM2/FREM1 + FRAS1 activates the complex of ITGA8 + ITGB1.
FN1 activates the complex of ITGA2B + ITGB3.
VWF activates the complex of ITGA2B + ITGB3.
THBS1 activates the complex of ITGA2B + ITGB3.
FGA/FGB/FGG activates the complex of ITGA2B + ITGB3.
THBS1 activates the complex of ITGAV + ITGB3.
VTN activates the complex of ITGAV + ITGB5.
IBSP activates the complex of ITGAV + ITGB5.
SPP1 activates the complex of ITGAV + ITGB5.
FGA/FGB/FGG activates the complex of ITGAV + ITGB3.
TGFB1 activates the complex of ITGAV + ITGB5.
SPP1 activates the complex of ITGA4 + ITGB7.
FN1 activates the complex of 142014961 [ITGAD]/142014964 [ITGAD] + ITGB2.
VTN activates the complex of ITGA2B + ITGB3.
FN1 activates the complex of ITGB6 + ITGAV.
TNR group activates the complex of ITGB6 + ITGAV.
FN1 activates the complex of ITGB8 + ITGAV.
TGFB1 activates the complex of ITGB6 + ITGAV.
TGFB1 activates the complex of ITGB8 + ITGAV.
CHAD group (LAMC3, CHAD, COL1A1, COL1A2, COL2A1, COL4A2, COL4A1, COL4A4, COL4A5, COL4A6, COL6A6, COL6A1, COL6A3, COL6A2, COL9A2, COL9A1, COL9A3, FREM2, FREM1, FBN1, FGA, FGB, FGG, FN1, NPNT, LAMA1, LAMA2, TNR, TNN, TNC, TNXB, IBSP, LAMA3, LAMA5, LAMA4, LAMB1, LAMB2, LAMB3, LAMC1, LAMC2, RELN, SPP1, TGFB1, THBS1, VCAM1, VTN, VWF, FRAS1, MADCAM1, 142009762 [COL6A], 142003121 [ICAM4], 142003162 [ICAM4], 142003215 [ICAM4], 142019132 [LAMB2], 142020614 [CDH1]) activates the complex of ITGB1 group (ITGB1, ITGB2, ITGB3, ITGB4, ITGB5, ITGB6, ITGB7, ITGB8) + ITGA11 group (ITGA11, ITGA6, ITGA1, ITGA2, ITGA2B, ITGA3, ITGA4, ITGA5, ITGA7, ITGA9, ITGAE, ITGAL, ITGAV, ITGA10, ITGA8, 142014961 [ITGAD], 142014964 [ITGAD], 142014962 [ITGAL], 142014910 [ITGAX]).
The complex of ITGB1 group + ITGA11 group activates FLNA, TLN1/TLN2, VCL, PXN, ACTN1/ACTN4, FERMT3, the complex of PARVA/142018195 [PARV] + LIMS1/LIMS2 + ILK, PTK2 and SRC.
PXN activates ACTB group (ACTB, ACTG1, ACTL8, 142019544 [ACTB_G1], 142019622 [ACTB_G1]).
VCL activates ACTB group.
TLN1/TLN2 activates ACTB group.
FLNA activates ACTB group.
The complex of PARVA/142018195 [PARV] + LIMS1/LIMS2 + ILK activates ACTB group and ARHGEF6.
ARHGEF6 activates RAC1/RAC2/RAC3 and CDC42.
CDC42 indirectly activates ACTB group.
RAC1/RAC2/RAC3 indirectly activates ACTB group.
ACTN1/ACTN4 activates ACTB group.
SRC activates PIK3R2 group (PIK3R2, PIK3R1, PIK3R3, PIK3CA, PIK3CB, PIK3CD).
PIK3R2 group indirectly activates AKT3/AKT1/AKT2.
AKT3/AKT1/AKT2 activates MTOR by phosphorylation.
PTK2 activates PIK3R2 group.
ILK inhibits GSK3B by phosphorylation.
ILK activates AKT3/AKT1/AKT2 by phosphorylation.
GSK3B inhibits CTNNB1 by phosphorylation.
CTNNB1 indirectly activates CCND1/CCND2/CCND3.
EGF group (EGF, VEGFC, VEGFD, HGF, IGF1, PDGFA, PDGFB, PGF, PDGFD, PDGFC, VEGFA, VEGFB, 142024504 [PGF]) activates EGFR group (EGFR, ERBB2, FLT1, FLT4, IGF1R, KDR, MET, PDGFRA, PDGFRB, 142019985 [FLT1]).

Genes
PIK3CA (142018163): (RefSeq) phosphatidylinositol 4,5-bisphosphate 3-kinase catalytic subunit alpha isoform [K00922; EC 2.7.1.153]
PIK3CB (142018487): (RefSeq) phosphatidylinositol 4,5-bisphosphate 3-kinase catalytic subunit beta isoform isoform X1 [K00922; EC 2.7.1.153]
PIK3CD (142025585): (RefSeq) phosphatidylinositol 4,5-bisphosphate 3-kinase catalytic subunit delta isoform isoform X1 [K00922; EC 2.7.1.153]
CTNNB1 (142009737): catenin beta 1 [K02105]
PIK3R2 (142002235): phosphoinositide-3-kinase regulatory subunit alpha/beta/delta [K02649]
PIK3R1 (142013729): phosphoinositide-3-kinase regulatory subunit alpha/beta/delta [K02649]
PIK3R3 (142018031): phosphoinositide-3-kinase regulatory subunit alpha/beta/delta [K02649]
GSK3B (142016535): (RefSeq) glycogen synthase kinase-3 beta isoform X1 [K03083; EC 2.7.11.26]
VWF (142017797): von Willebrand factor [K03900]
FGA (142012085): fibrinogen alpha chain [K03903]
FGB (142012086): fibrinogen beta chain [K03904]
FGG (142012921): fibrinogen gamma chain [K03905]
EGF (142012719): epidermal growth factor [K04357]
PDGFA (142021426): platelet-derived growth factor subunit A [K04359]
EGFR (142009679): (RefSeq) epidermal growth factor receptor [K04361; EC 2.7.10.1]
PDGFRA (142012496): (RefSeq) platelet-derived growth factor receptor alpha isoform X1 [K04363; EC 2.7.10.1]
RAC1 (142021470): Ras-related C3 botulinum toxin substrate 1 [K04392]
CDC42 (142001063): cell division control protein 42 [K04393]
FLNA (142024566): filamin-A [K04437]
AKT3 (142011134): (RefSeq) RAC-gamma serine\/threonine-protein kinase isoform X1 [K04456; EC 2.7.11.1]
AKT1 (142014206): (RefSeq) RAC-alpha serine\/threonine-protein kinase [K04456; EC 2.7.11.1]
AKT2 (142024315): (RefSeq) RAC-beta serine\/threonine-protein kinase [K04456; EC 2.7.11.1]
CCND1 (142014598): G1/S-specific cyclin-D1 [K04503]
ERBB2 (142002514): (RefSeq) receptor tyrosine-protein kinase erbB-2 isoform X1 [K05083; EC 2.7.10.1]
IGF1R (142019747): (RefSeq) insulin-like growth factor 1 receptor [K05087; EC 2.7.10.1]
PDGFRB (142020996): (RefSeq) platelet-derived growth factor receptor beta isoform X1 [K05089; EC 2.7.10.1]
FLT1 (142008683): (RefSeq) vascular endothelial growth factor receptor 1 isoform X1 [K05096; EC 2.7.10.1]
142019985: vascular endothelial growth factor receptor kdr-like [K05096; EC 2.7.10.1]
FLT4 (142021054): (RefSeq) vascular endothelial growth factor receptor 3 isoform X1 [K05097; EC 2.7.10.1]
KDR (142012497): (RefSeq) vascular endothelial growth factor receptor 2 isoform X1 [K05098; EC 2.7.10.1]
MET (142023663): (RefSeq) hepatocyte growth factor receptor isoform X1 [K05099; EC 2.7.10.1]
VEGFA (142011004): vascular endothelial growth factor A [K05448]
VEGFB (142019168): vascular endothelial growth factor A [K05448]
VEGFC (142012549): vascular endothelial growth factor C/D [K05449]
VEGFD (142012688): vascular endothelial growth factor C/D [K05449]
PDGFD (142007993): platelet derived growth factor C/D [K05450]
PDGFC (142012597): platelet derived growth factor C/D [K05450]
IGF1 (142007244): insulin-like growth factor 1 [K05459]
HGF (142007499): hepatocyte growth factor [K05460]
LAMC1 (142018023): laminin, gamma 1 [K05635]
LAMB1 (142024387): laminin, beta 1 [K05636]
LAMA1 (142009397): laminin, alpha 1/2 [K05637]
LAMA2 (142011325): laminin, alpha 1/2 [K05637]
142020614: B-cadherin-like [K05689]
142019544: actin beta/gamma 1 [K05692]
142019622: actin beta/gamma 1 [K05692]
ACTB (142021888): actin beta/gamma 1 [K05692]
ACTG1 (142023379): actin beta/gamma 1 [K05692]
ACTL8 (142025569): actin beta/gamma 1 [K05692]
ACTN1 (142014526): actinin alpha 1/4 [K05699]
ACTN4 (142024720): actinin alpha 1/4 [K05699]
VCL (142015992): vinculin [K05700]
SRC (142022358): (RefSeq) proto-oncogene tyrosine-protein kinase Src isoform X1 [K05704; EC 2.7.10.2]
FN1 (142016841): fibronectin 1 [K05717]
142014962: integrin alpha-L-like [K05718]
ITGB1 (142008088): (RefSeq) integrin beta-1 isoform X1 [K05719]
PTK2 (142009097): (RefSeq) focal adhesion kinase 1 isoform X1 [K05725; EC 2.7.10.2]
ARHGEF6 (142020137): Rho guanine nucleotide exchange factor 6 [K05729]
PXN (142022465): paxillin [K05760]
COL1A1 (142002871): collagen type I alpha [K06236]
COL1A2 (142007991): collagen type I alpha [K06236]
COL4A2 (142011136): collagen type IV alpha [K06237]
COL4A1 (142011142): collagen type IV alpha [K06237]
COL4A4 (142018646): collagen type IV alpha [K06237]
COL4A5 (142020340): collagen type IV alpha [K06237]
COL4A6 (142020356): collagen type IV alpha [K06237]
142009762: collagen type VI alpha [K06238]
COL6A6 (142009763): collagen type VI alpha [K06238]
COL6A1 (142016681): collagen type VI alpha [K06238]
COL6A3 (142017194): collagen type VI alpha [K06238]
COL6A2 (142017260): collagen type VI alpha [K06238]
LAMA3 (142009360): laminin, alpha 3/5 [K06240]
LAMA5 (142022396): laminin, alpha 3/5 [K06240]
LAMA4 (142011372): laminin, alpha 4 [K06241]
142019132: laminin, beta 2 [K06243]
LAMB2 (142019133): laminin, beta 2 [K06243]
LAMB3 (142001892): laminin, beta 3 [K06244]
LAMC2 (142017697): laminin, gamma 2 [K06246]
LAMC3 (142023795): laminin, gamma 3 [K06247]
CHAD (142023593): chondroadherin [K06248]
RELN (142024691): reelin [K06249; EC 3.4.21.-]
SPP1 (142012155): secreted phosphoprotein 1 [K06250]
VTN (142023088): vitronectin [K06251]
TNR (142017463): tenascin [K06252]
TNN (142017696): tenascin [K06252]
TNC (142024103): tenascin [K06252]
TNXB (142025107): tenascin [K06252]
IBSP (142012157): integrin binding sialoprotein [K06253]
TLN1 (142013918): talin [K06271]
TLN2 (142019414): talin [K06271]
ILK (142021220): (RefSeq) scaffold protein ILK [K06272; EC 2.7.11.1]
PARVA (142014573): alpha-parvin isoform X1 [K06275]
142018195: beta-parvin [K06275]
ITGAL (142015023): (RefSeq) integrin alpha-L isoform X1 [K06461]
142014910: integrin alpha-M-like [K06462]
ITGB2 (142016976): (RefSeq) integrin beta-2 isoform X1 [K06464]
ITGA2B (142002588): (RefSeq) integrin alpha-IIb [K06476]
ITGA1 (142013773): (RefSeq) integrin alpha-1 [K06480]
ITGA2 (142013770): (RefSeq) integrin alpha-2 [K06481]
ITGA3 (142002674): (RefSeq) integrin alpha-3 isoform X1 [K06482]
ITGA4 (142016829): (RefSeq) integrin alpha-4 [K06483]
ITGA5 (142003391): (RefSeq) integrin alpha-5 isoform X1 [K06484]
ITGA6 (142016674): (RefSeq) integrin alpha-6 isoform X1 [K06485]
ITGAV (142017042): (RefSeq) integrin alpha-V [K06487]
ITGB3 (142002597): (RefSeq) integrin beta-3 [K06493]
ITGAE (142023302): (RefSeq) integrin alpha-E [K06524]
ITGB4 (142023366): (RefSeq) integrin beta-4 isoform X1 [K06525]
VCAM1 (142017857): (RefSeq) vascular cell adhesion protein 1 isoform X1 [K06527]
142003121: intercellular adhesion molecule 4-like [K06581]
142003162: intercellular adhesion molecule 4-like [K06581]
142003215: intercellular adhesion molecule 4-like [K06581]
ITGA7 (142003417): integrin alpha 7 [K06583]
ITGA8 (142008904): integrin alpha 8 [K06584]
ITGA9 (142009717): integrin alpha 9 [K06585]
ITGA10 (142004009): integrin alpha 10 [K06586]
ITGA11 (142019764): integrin alpha 11 [K06587]
ITGB5 (142016739): integrin beta 5 [K06588]
ITGB6 (142016951): integrin beta 6 [K06589]
ITGB7 (142003012): integrin beta 7 [K06590]
ITGB8 (142007952): integrin beta 8 [K06591]
142014961: integrin alpha-M-like [K06594]
142014964: integrin alpha-D-like [K06594]
MADCAM1 (142002341): mucosal vascular addressin cell adhesion molecule 1 [K06779]
NPNT (142012741): nephronectin [K06824]
FBN1 (142019844): fibrillin 1 [K06825]
MTOR (142001048): (RefSeq) serine\/threonine-protein kinase mTOR isoform X1 [K07203; EC 2.7.11.1]
RAC2 (142020621): Ras-related C3 botulinum toxin substrate 2 [K07860]
RAC3 (142023383): Ras-related C3 botulinum toxin substrate 3 [K07861]
COL9A2 (142001317): collagen type IX alpha [K08131]
COL9A1 (142010528): collagen type IX alpha [K08131]
COL9A3 (142022382): collagen type IX alpha [K08131]
CCND2 (142017771): G1/S-specific cyclin-D2 [K10151]
CCND3 (142001863): G1/S-specific cyclin-D3 [K10152]
TGFB1 (142024371): transforming growth factor beta-1 [K13375]
THBS1 (142014421): thrombospondin 1 [K16857]
PGF (142015330): placenta growth factor [K16859]
142024504: placenta growth factor [K16859]
FERMT3 (142018780): kindlin 3 [K17084]
PDGFB (142020930): platelet-derived growth factor subunit B [K17386]
COL2A1 (142003377): collagen type II alpha [K19719]
LIMS1 (142011484): LIM and senescent cell antigen-like-containing domain protein 1/2 [K23354]
LIMS2 (142018607): LIM and senescent cell antigen-like-containing domain protein 1/2 [K23354]
FRAS1 (142012835): extracelluar matrix protein FRAS1 [K23379]
FREM2 (142009250): FRAS1-related extracelluar matrix protein 1/2 [K23380]
FREM1 (142013487): FRAS1-related extracelluar matrix protein 1/2 [K23380]

This pathway is Integrin signaling - Carettochelys insculpta (pitted-shelled turtle).
KEGG pathway ciz04518
